One subsystem of Path2Models BMID000000141739, a genome-scale metabolic model of Coprinopsis cinerea (strain Okayama-7 / 130 / ATCC MYA-4618 / FGSC 9003): 29 reactions and 25 genes.
The model assigns no subsystems; reactions are grouped by the KEGG pathway of their KEGG reaction, so a group may be only a fragment of its pathway. Arrows are two-way because the pipeline did not curate directions.

1. 5-phosphoribosylamine:diphosphate phospho-alpha-D-ribosyltransferase (glutamate-amidating), EC 2.4.2.14
   H2O + L-glutamine zwitterion + 5-phosphoribosyl diphosphate ⇌ diphosphate(3-) + 5-phosphonato-D-ribosylaminium(1-) + L-glutamate  (intracellular)
   Genes: CC1G_01222

2. hydrogen-carbonate:L-glutamine amido-ligase (ADP-forming, carbamate-phosphorylating), EC 6.3.5.5
   H2O + 2 ATP + L-glutamine zwitterion + bicarbonate ⇌ 2 H(+) + carbamoyl phosphate(2-) + 2 ADP + L-glutamate + phosphate  (intracellular)
   Genes: CC1G_01969 or CC1G_04764 or CC1G_11823

3. carbamoyl-phosphate:L-aspartate carbamoyltransferase, EC 2.1.3.2
   H(+) + N-carbamoyl-L-aspartate(2-) + phosphate ⇌ carbamoyl phosphate(2-) + L-aspartate(1-)  (intracellular)
   Genes: CC1G_04764

4. IMP:L-aspartate ligase (GDP-forming), EC 6.3.4.4
   H(+) + IMP(2-) + L-aspartate(1-) + GTP ⇌ 2 H(+) + GDP(2-) + N(6)-(1,2-dicarboxylatoethyl)-AMP(4-) + phosphate  (intracellular)
   Genes: CC1G_10072

5. N6-(1,2-dicarboxyethyl)AMP AMP-lyase (fumarate-forming), EC 4.3.2.2
   AMP + fumarate(2-) ⇌ N(6)-(1,2-dicarboxylatoethyl)-AMP(4-)  (intracellular)
   Genes: CC1G_08733

6. L-aspartate:L-glutamine amido-ligase (AMP-forming), EC 6.3.5.4
   H2O + ATP + L-glutamine zwitterion + L-aspartate(1-) ⇌ H(+) + diphosphate(3-) + AMP + L-asparagine zwitterion + L-glutamate  (intracellular)
   Genes: CC1G_11936

7. L-aspartate:ammonia ligase (AMP-forming), EC 6.3.1.1, 6.3.5.4
   H(+) + diphosphate(3-) + AMP + L-asparagine zwitterion ⇌ NH4(+) + ATP + L-aspartate(1-)  (intracellular)
   Genes: CC1G_11936

8. L-Aspartate:2-oxoglutarate aminotransferase, EC 2.6.1.1
   oxaloacetate + L-glutamate ⇌ 2-oxoglutarate + L-aspartate(1-)  (intracellular)
   Genes: CC1G_04317 or CC1G_06748 or CC1G_08664

9. L-Alanine:2-oxoglutarate aminotransferase, EC 2.6.1.2
   pyruvate + L-glutamate ⇌ 2-oxoglutarate + L-alanine zwitterion  (intracellular)
   Genes: CC1G_08664 or CC1G_05719 or CC1G_04317 or CC1G_06748

10. L-Glutamate:NADP+ oxidoreductase (transaminating), EC 1.4.1.13
   H(+) + 2-oxoglutarate + L-glutamine zwitterion + NADPH ⇌ NADP(+) + 2 L-glutamate  (intracellular)
   Genes: CC1G_13933 or CC1G_05055 or CC1G_05483

11. L-glutamate:NAD+ oxidoreductase (transaminating), EC 1.4.1.14
   H(+) + NADH(2-) + 2-oxoglutarate + L-glutamine zwitterion ⇌ NAD(+) + 2 L-glutamate  (intracellular)
   Genes: CC1G_13933 or CC1G_05055 or CC1G_05483

12. L-glutamate:NAD+ oxidoreductase (deaminating), EC 1.4.1.2, 1.4.1.3, 1.4.1.4
   H2O + NAD(+) + L-glutamate ⇌ H(+) + NADH(2-) + NH4(+) + 2-oxoglutarate  (intracellular)
   Genes: CC1G_05055 or CC1G_05483 or CC1G_13933

13. L-Glutamate:NADP+ oxidoreductase (deaminating), EC 1.4.1.13, 1.4.1.2, 1.4.1.3, 1.4.1.4
   H2O + NADP(+) + L-glutamate ⇌ H(+) + NH4(+) + 2-oxoglutarate + NADPH  (intracellular)
   Genes: CC1G_05483 or CC1G_05055 or CC1G_13933

14. 4-aminobutanoate:2-oxoglutarate aminotransferase, EC 2.6.1.19
   4-oxobutanoate + L-glutamate ⇌ 4-aminobutanoate + 2-oxoglutarate  (intracellular)
   Genes: CC1G_08078

15. L-glutamate 1-carboxy-lyase (4-aminobutanoate-forming), EC 4.1.1.15, 4.1.1.19
   H(+) + L-glutamate ⇌ CO(2) + 4-aminobutanoate  (intracellular)
   Genes: CC1G_03790 or CC1G_05236

16. 4-aminobutyrate transaminase (pyruvate dependent), EC 2.6.1.-, 2.6.1.96
   4-oxobutanoate + L-alanine zwitterion ⇌ 4-aminobutanoate + pyruvate  (intracellular)
   Genes: CC1G_08078

17. L-Alanine:glyoxylate aminotransferase, EC 2.6.1.44
   pyruvate + glycine ⇌ L-alanine zwitterion + glyoxylate  (intracellular)
   Genes: CC1G_05719 or CC1G_08664

18. L-Alanine:NAD+ oxidoreductase (deaminating), EC 1.4.1.1
   H2O + L-alanine zwitterion + NAD(+) ⇌ H(+) + NADH(2-) + NH4(+) + pyruvate  (intracellular)
   Genes: CC1G_05719 or CC1G_08664

19. Succinate-semialdehyde:NAD+ oxidoreductase, EC 1.2.1.16, 1.2.1.24
   2 H(+) + NADH(2-) + succinate(2-) ⇌ 4-oxobutanoate + H2O + NAD(+)  (intracellular)
   Genes: CC1G_01449

20. (S)-1-pyrroline-5-carboxylate:NAD+ oxidoreductase, EC 1.5.1.-, 1.5.1.12
   2 H2O + (S)-1-pyrroline-5-carboxylate + NAD(+) ⇌ H(+) + NADH(2-) + L-glutamate  (intracellular)
   Genes: CC1G_10646

21. L-Glutamate:ammonia ligase (ADP-forming), EC 6.3.1.2
   H(+) + L-glutamine zwitterion + ADP + phosphate ⇌ NH4(+) + ATP + L-glutamate  (intracellular)
   Genes: CC1G_00362 or CC1G_12298

22. (S)-1-pyrroline-5-carboxylate:NADP+ oxidoreductase, EC 1.5.1.12
   2 H2O + (S)-1-pyrroline-5-carboxylate + NADP(+) ⇌ H(+) + NADPH + L-glutamate  (intracellular)
   Genes: CC1G_10646

23. L-glutamine:D-fructose-6-phosphate isomerase (deaminating), EC 2.6.1.16
   L-glutamine zwitterion + beta-D-fructofuranose 6-phosphate(2-) ⇌ 2-ammonio-2-deoxy-D-glucopyranose 6-phosphate(1-) + L-glutamate  (intracellular)
   Genes: CC1G_02524 or CC1G_02013

24. L-Glutamine amidohydrolase, EC 1.4.1.13, 1.4.7.1, 3.5.1.2, 3.5.1.38, 4.3.3.6, 6.3.5.4, 6.3.5.5
   H2O + L-glutamine zwitterion ⇌ NH4(+) + L-glutamate  (intracellular)
   Genes: CC1G_00362 or CC1G_12298

25. L-Asparagine amidohydrolase, EC 3.5.1.1, 3.5.1.38, 3.5.5.4
   NH4(+) + L-aspartate(1-) ⇌ L-asparagine zwitterion + H2O  (intracellular)
   Genes: CC1G_11936

26. Succinate-semialdehyde:NADP+ oxidoreductase, EC 1.2.1.16, 1.2.1.79
   2 H(+) + succinate(2-) + NADPH ⇌ 4-oxobutanoate + H2O + NADP(+)  (intracellular)
   Genes: CC1G_01449

27. L-alanine:oxaloacetate aminotransferase, EC 2.6.1.12
   pyruvate + L-aspartate(1-) ⇌ L-alanine zwitterion + oxaloacetate  (intracellular)
   Genes: CC1G_05719 or CC1G_08664

28. L-Citrulline:L-aspartate ligase (AMP-forming), EC 6.3.4.5
   H(+) + diphosphate(3-) + AMP + (N(omega)-L-arginino)succinate(1-) ⇌ L-citrulline zwitterion + ATP + L-aspartate(1-)  (intracellular)
   Genes: CC1G_05760

29. 2-(Nomega-L-arginino)succinate arginine-lyase (fumarate-forming), EC 4.3.2.1
   L-argininium(1+) + fumarate(2-) ⇌ (N(omega)-L-arginino)succinate(1-)  (intracellular)
   Genes: CC1G_04314

Genes: CC1G_01222, CC1G_08733, CC1G_10072, CC1G_01969, CC1G_04764, CC1G_11823, CC1G_11936, CC1G_04317, CC1G_06748, CC1G_08664, CC1G_05760, CC1G_04314, CC1G_05719, CC1G_01449, CC1G_13933, CC1G_05055, CC1G_05483, CC1G_08078, CC1G_03790, CC1G_05236, CC1G_00362, CC1G_12298, CC1G_10646, CC1G_02524, CC1G_02013

Subsystem: Alanine, aspartate and glutamate metabolism